A KEGG organism pathway
Organism: Bordetella pertussis 137 (Prokaryotes > Bacteria > Betaproteobacteria > Bordetella)
Derived from the reference map by orthology, which does not show that the pathway is active here.

Interactions and regulation (reference wiring, genes placed by orthology)
  Sulfate/Thiosulfate is linked to cysA (relation type not given).
  Orthophosphate is linked to the complex of pstB + pstA + pstC + pstS (relation type not given).
  Tungstate is linked to the complex of Q425_13450 [tupC] + Q425_13460 [tupA] (relation type not given).
  L-Glutamine is linked to the complex of glnQ + glnP + glnH (relation type not given).
  Orthophosphoric monoester is linked to the complex of Q425_6240 [phnE]/Q425_6250 [phnE] + Q425_6210 [phnD] (relation type not given).
  Capsular polysaccharide is linked to the complex of kpsM + kpsT + kpsE (relation type not given).
  Taurine is linked to the complex of Q425_37720 [tauC] + Q425_37730 [tauA] (relation type not given).
  Alkanesulfonate is linked to the complex of Q425_38650 [ssuB]/Q425_39030 [ssuB] + Q425_38640 [ssuC]/Q425_39020 [ssuC] + Q425_38660 [ssuA]/Q425_39040 [ssuA] (relation type not given).
  L-Glutamate/L-Aspartate is linked to the complex of gltL + gltJ + gltK + Q425_33500 [gltI]/Q425_590 [gltI] (relation type not given).
  Lipo-oligosaccharide is linked to the complex of nodI + nodJ (relation type not given).
  Fe3+ is linked to the complex of Q425_13240 [afuC]/Q425_16330 [afuC]/Q425_20690 [afuC] + Q425_13250 [afuB] group (Q425_13250 [afuB], Q425_16340 [afuB], Q425_17830 [afuB], Q425_20680 [afuB]) + Q425_16360 [afuA] group (Q425_16360 [afuA], Q425_16390 [afuA], Q425_17840 [afuA], Q425_20670 [afuA]) (relation type not given).
  Molybdate is linked to the complex of modD + modC + modB (relation type not given).
  L-Cystine is linked to the complex of Q425_12280 [tcyC] + Q425_12290 [tcyB] + Q425_12300 [tcyA] (relation type not given).
  L-Amino acid is linked to the complex of Q425_37310 [aapP] + Q425_37300 [aapM] + Q425_37290 [aapQ] + Q425_13960 [aapJ]/Q425_35910 [aapJ]/Q425_37280 [aapJ] (relation type not given).
  Lipoprotein is linked to the complex of lolD + lolC (relation type not given).
  Putrescine is linked to the complex of Q425_22830 [potI] + Q425_22810 [potG] + Q425_22800 [potF] + Q425_22820 [potH] (relation type not given).
  Lipopolysaccharide is linked to the complex of Q425_4420 [lptB] + Q425_35120 [lptG] + Q425_22100 [lptF] (relation type not given).
  Maltose/Maltodextrin is linked to Q425_25470 [msmX] (relation type not given).
  Betaine/Choline/L-Proline is linked to the complex of Q425_29920 [proV] + Q425_29930 [proW] + Q425_29940 [proX]/Q425_5310 [proX] (relation type not given).
  Galactose oligosaccharide/Cyclomaltodextrin/Maltodextrin is linked to Q425_25470 [msmX] (relation type not given).
  L-Valine/L-Leucine/L-Isoleucine is linked to the complex of livF group (livF, Q425_1750 [livG], Q425_14970 [livF], Q425_24930 [livF], Q425_26330 [livF], Q425_31740 [livF], Q425_35310 [livF], Q425_3640 [livF], Q425_5270 [livF], Q425_7040 [livF]) + livG group (livG, Q425_3650 [livG], Q425_5330 [livG], Q425_14960 [livG], Q425_1750 [livG], Q425_26320 [livG], Q425_31750 [livG], Q425_35320 [livG], Q425_5260 [livG], Q425_7030 [livG]) + livM group (livM, Q425_14950 [livH], Q425_1740 [livM], Q425_24900 [livM], Q425_26310 [livM], Q425_31720 [livM], Q425_35330 [livM], Q425_3650 [livG], Q425_5300 [livM], Q425_5330 [livG]) + livH group (livH, Q425_14950 [livH], Q425_1730 [livH], Q425_24890 [livH], Q425_26300 [livH], Q425_29610 [livH], Q425_31730 [livH], Q425_35340 [livH], Q425_3660 [livH], Q425_5290 [livH], Q425_5340 [livH], Q425_7020 [livH]) + livK group (livK, livJ, Q425_13730 [livK], Q425_14940 [livK], Q425_1770 [livK], Q425_22120 [livK], Q425_24870 [livK], Q425_26290 [livK], Q425_29600 [livK], Q425_31760 [livK], Q425_35350 [livK], Q425_3670 [livK], Q425_5280 [livK], Q425_5350 [livK]) (relation type not given).
  Melibiose/Raffinose/Isomaltotriose is linked to Q425_25470 [msmX] (relation type not given).
  Mannitol/D-Sorbitol is linked to Q425_25470 [msmX] (relation type not given).
  D-Methionine is linked to the complex of Q425_25620 [metN] + Q425_25610 [metI] + Q425_25600 [metQ] group (Q425_25600 [metQ], Q425_27650 [metQ], Q425_34520 [metQ], Q425_7070 [metQ]) (relation type not given).
  Sucrose/Maltose/alpha,alpha-Trehalose is linked to Q425_25470 [msmX] (relation type not given).
  Glutathione is linked to the complex of Q425_22330 [gsiA] + Q425_22360 [gsiD] + Q425_22350 [gsiC] + Q425_22340 [gsiB] (relation type not given).
  Cellobiose is linked to Q425_25470 [msmX] (relation type not given).
  alpha-1,5-L-Arabinobiose/alpha-1,5-L-Arabinotriose/alpha-1,5-L-Arabinotetraose is linked to Q425_25470 [msmX] (relation type not given).
  Chitobiose is linked to Q425_25470 [msmX] (relation type not given).
  Phospholipid is linked to the complex of Q425_1360 [mlaF]/Q425_2130 [mlaF] + Q425_1350 [mlaE]/Q425_2120 [mlaE] + Q425_1320 [mlaC] + Q425_1340 [mlaD] (relation type not given).
  D-Glucose/D-Mannose is linked to Q425_25470 [msmX] (relation type not given).
  Biotin is linked to the complex of Q425_5370 [bioN] + Q425_5380 [bioM] + Q425_5360 [bioY] (relation type not given).
  Biotin is linked to Q425_5360 [bioY] (relation type not given).
  sn-Glycerol 3-phosphate is linked to the complex of ugpC/Q425_2380 [ugpC] + ugpE/Q425_2350 [ugpE] + ugpA/Q425_2360 [ugpA] + ugpB/Q425_2370 [ugpB] (relation type not given).
  Glycerol is linked to the complex of Q425_11940 [glpQ] + Q425_11960 [glpV] + Q425_11920 [glpT] (relation type not given).

Genes
  sbp (Q425_9020): sulfate-binding protein [K23163]
  cysA (Q425_9050): sulfate transport ATP-binding protein [K02045; EC 7.3.2.3]
  Q425_13460: hypothetical protein [K05772]
  Q425_13450: ABC transporter ATP-binding protein [K06857; EC 7.3.2.6]
  Q425_37730: taurine ABC transporter substrate-binding protein [K15551]
  Q425_37720: ABC transporter permease [K15552]
  Q425_38660: hypothetical protein [K15553]
  Q425_39040: taurine ABC transporter substrate-binding protein [K15553]
  Q425_38640: ABC transporter permease [K15554]
  Q425_39020: ABC transporter permease [K15554]
  Q425_38650: ABC transporter ATP-binding protein [K15555; EC 7.6.2.14]
  Q425_39030: ABC transporter ATP-binding protein [K15555; EC 7.6.2.14]
  modB (Q425_30790): molybdate ABC transporter substrate-binding protein [K02020]
  modC (Q425_30800): molybdenum transport system permease [K02018]
  modD (Q425_30810): molybdenum transport ATP-binding protein [K02017; EC 7.3.2.5]
  Q425_16360: iron ABC transporter substrate-binding protein [K02012]
  Q425_16390: regulatory lipoprotein [K02012]
  Q425_17840: iron binding protein [K02012]
  Q425_20670: ABC transporter substrate-binding protein [K02012]
  Q425_13250: ABC transporter permease [K02011]
  Q425_16340: ABC transporter permease [K02011]
  Q425_17830: binding-protein-dependent transport system inner membrane protein [K02011]
  Q425_20680: ABC transporter substrate-binding protein [K02011]
  Q425_13240: ABC transporter ATP-binding protein [K02010; EC 7.2.2.7]
  Q425_16330: ABC transporter ATP-binding protein [K02010; EC 7.2.2.7]
  Q425_20690: ABC transporter ATP-binding protein [K02010; EC 7.2.2.7]
  Q425_22800: putrescine ABC transporter [K11073]
  Q425_22830: inner membrane permease polyamine transport protein [K11074]
  Q425_22820: inner membrane permease polyamine transport protein [K11075]
  Q425_22810: polyamine transport ATP-binding protein [K11076; EC 7.6.2.16]
  Q425_29940: glycine/betaine ABC transporter substrate-binding protein [K02002]
  Q425_5310: glycine/betaine ABC transporter substrate-binding protein [K02002]
  Q425_29930: binding-protein-dependent transport protein [K02001]
  Q425_29920: ABC transporter ATP-binding protein [K02000; EC 7.6.2.9]
  Q425_25470: ABC transporter ATP-binding protein [K10112; EC 7.5.2.-]
  Q425_1320: hypothetical protein [K07323]
  Q425_1340: mce related protein [K02067]
  Q425_1350: hypothetical protein [K02066]
  Q425_2120: hypothetical protein [K02066]
  Q425_1360: ABC transporter ATP-binding protein [K02065]
  Q425_2130: ABC transporter ATP-binding protein [K02065]
  Q425_11960: ABC transporter substrate-binding protein [K17321]
  Q425_11940: ABC transporter permease [K17323]
  Q425_11920: ABC transporter ATP-binding protein [K17325]
  Q425_2370: glycerol-3-phosphate ABC transporter substrate-binding protein [K05813]
  ugpB (Q425_27470): glycerol-3-phosphate ABC transporter substrate-binding protein [K05813]
  Q425_2360: binding-protein-dependent transport system inner membrane protein [K05814]
  ugpA (Q425_27460): sn-glycerol-3-phosphate ABC transporter permease [K05814]
  Q425_2350: binding-protein-dependent transport system inner membrane protein [K05815]
  ugpE (Q425_27450): sn-glycerol-3-phosphate transport system permease [K05815]
  Q425_2380: sugar ABC transporter ATP-binding protein [K05816; EC 7.6.2.10]
  ugpC (Q425_27440): glycerol-3-phosphate transporter ATP-binding protein [K05816; EC 7.6.2.10]
  pstS (Q425_10040): phosphate ABC transporter substrate-binding protein [K02040]
  pstC (Q425_10030): phosphate ABC transporter permease [K02037]
  pstA (Q425_10020): phosphate ABC transporter permease [K02038]
  pstB (Q425_10010): phosphate transporter ATP-binding protein [K02036; EC 7.3.2.1]
  Q425_6210: phosphonate ABC transporter substrate-binding protein [K02044]
  Q425_6240: binding-protein-dependent transport system inner membrane protein [K02042]
  Q425_6250: binding-protein-dependent transport system permease [K02042]
  glnH (Q425_17530): glutamine ABC transporter substrate-binding protein [K10036]
  glnP (Q425_17540): glutamine ABC transporter permease [K10037]
  glnQ (Q425_17550): glutamine ABC transporter ATP-binding protein [K10038; EC 7.4.2.1]
  Q425_33500: extracellular solute-binding protein [K10001]
  Q425_590: amino acid ABC transporter binding protein [K10001]
  gltK (Q425_33520): glutamate/aspartate transport system permease [K10002]
  gltK (Q425_570): glutamate/aspartate transport system permease [K10002]
  gltJ (Q425_580): glutamate/aspartate transport system permease [K10003]
  gltL (Q425_33530): arginine ABC transporter ATP-binding protein [K10004; EC 7.4.2.1]
  gltL (Q425_560): arginine ABC transporter ATP-binding protein [K10004; EC 7.4.2.1]
  Q425_13960: amino acid ABC transporter substrate-binding protein [K09969]
  Q425_35910: amino acid ABC transporter substrate-binding protein [K09969]
  Q425_37280: amino acid ABC transporter substrate-binding protein [K09969]
  Q425_37290: amino acid ABC transporter permease [K09970]
  Q425_37300: amino acid ABC transporter permease [K09971]
  Q425_37310: amino acid ABC transporter ATP-binding protein [K09972; EC 7.4.2.1]
  Q425_12300: amino acid ABC transporter substrate-binding protein [K02424]
  Q425_12290: amino acid ABC transporter permease [K10009]
  Q425_12280: amino acid ABC transporter ATP-binding protein [K10010; EC 7.4.2.1]
  livK (Q425_10290): amino acids binding protein [K01999]
  Q425_13730: amino acid ABC transporter substrate-binding protein [K01999]
  Q425_14940: branched-chain amino acid ABC transporter substrate-binding protein [K01999]
  Q425_1770: hypothetical protein [K01999]
  Q425_22120: ABC transporter substrate-binding protein [K01999]
  Q425_24870: putative branched-chain amino acid-binding protein [K01999]
  Q425_26290: ABC transporter substrate-binding protein [K01999]
  livJ (Q425_27430): leu/Ile/val-binding protein [K01999]
  livJ (Q425_27510): leu/Ile/val-binding protein [K01999]
  Q425_29600: ABC transporter substrate-binding protein [K01999]
  Q425_31760: amino acid binding protein [K01999]
  Q425_35350: ABC transporter substrate-binding protein [K01999]
  Q425_3670: leu/Ile/val-binding protein [K01999]
  Q425_5280: hypothetical protein [K01999]
  Q425_5350: hypothetical protein [K01999]
  livH (Q425_10270): high-affinity branched-chain amino acid transport system permease [K01997]
  Q425_14950: permease of branched-chain amino acid transport system [K01997, K01998]
  Q425_1730: branched-chain amino acid ABC transporter permease [K01997]
  Q425_24890: branched chain amino acid ABC transporter permease [K01997]
  Q425_26300: ABC transporter permease [K01997]
  livH (Q425_27520): high-affinity branched-chain amino acid transport system permease [K01997]
  Q425_29610: ABC transporter permease [K01997]
  Q425_31730: ABC transporter permease [K01997]
  Q425_35340: branched chain amino acid ABC transporter permease [K01997]
  Q425_3660: branched-chain amino acid ABC transporter permease [K01997]
  Q425_5290: branched-chain amino acid ABC transporter permease [K01997]
  Q425_5340: branched-chain amino acid ABC transporter permease [K01997]
  Q425_7020: branched-chain amino acid ABC transporter permease [K01997]
  Q425_1740: branched-chain amino acid ABC transporter permease [K01998]
  Q425_24900: branched chain amino acid ABC transporter permease [K01998]
  Q425_26310: ABC transporter ATP-binding protein [K01998]
  livM (Q425_27530): leucine/isoleucine/valine transporter permease subunit [K01998]
  Q425_31720: ABC transporter permease [K01998]
  Q425_35330: branched chain amino acid ABC transporter permease [K01998]
  Q425_3650: branched-chain amino acid ABC transporter permease [K01995, K01998]
  Q425_5300: branched-chain amino acid ABC transporter permease [K01998]
  Q425_5330: branched-chain amino acid ABC transporter [K01995, K01998]
  livG (Q425_10260): high-affinity branched-chain amino acid transport ATP-binding protein [K01995]
  Q425_14960: branched-chain amino acid ABC transporter ATP-binding protein [K01995]
  Q425_1750: branched-chain amino acid ABC transporter ATP-binding protein [K01995, K01996]
  livG (Q425_18150): high-affinity branched-chain amino acid transport ATP-binding protein [K01995]
  Q425_26320: ABC transporter ATP-binding protein [K01995]
  livG (Q425_27540): high-affinity branched-chain amino acid transport ATP-binding protein [K01995]
  Q425_31750: ABC transporter ATP-binding protein [K01995]
  Q425_35320: branched-chain amino acid transporter ATP-binding protein [K01995]
  Q425_5260: ABC transporter ATP-binding protein [K01995]
  Q425_7030: branched-chain amino acid ABC transporter ATP-binding protein [K01995]
  livF (Q425_10300): high-affinity branched-chain amino acid transport ATP-binding protein [K01996]
  Q425_14970: ABC transporter ATP-binding protein [K01996]
  livF (Q425_18140): high-affinity branched-chain amino acid transport ATP-binding protein [K01996]
  Q425_24930: high-affinity branched-chain amino acid transport ATP-binding protein [K01996]
  Q425_26330: ABC transporter ATP-binding protein [K01996]
  livF (Q425_27550): high-affinity branched-chain amino acid transport ATP-binding protein [K01996]
  Q425_31740: ABC transporter ATP-binding protein [K01996]
  Q425_35310: high-affinity branched-chain amino acid transporter ATP-binding protein [K01996]
  Q425_3640: branched-chain amino acid ABC transporter ATP-binding protein [K01996]
  Q425_5270: ABC transporter ATP-binding protein [K01996]
  Q425_7040: branched-chain amino acid ABC transporter ATP-binding protein [K01996]
  Q425_25600: hypothetical protein [K02073]
  Q425_27650: hypothetical protein [K02073]
  Q425_34520: hypothetical protein [K02073]
  Q425_7070: hypothetical protein [K02073]
  Q425_25610: ABC transporter permease [K02072]
  Q425_25620: ABC transporter ATP-binding protein [K02071]
  Q425_22340: peptide ABC transporter substrate-binding protein [K13889]
  Q425_22350: binding-protein-dependent transport permease [K13890]
  Q425_22360: binding-protein-dependent transport permease [K13891]
  Q425_22330: ABC transporter ATP-binding protein [K13892]
  Q425_5360: BioY family protein [K03523]
  Q425_5370: cobalt transport protein [K16783]
  Q425_5380: ABC transporter ATP-binding protein [K16784; EC 7.6.2.-]
  kpsE (Q425_18010): capsule polysaccharide export inner-membrane protein [K10107]
  kpsM (Q425_17990): polysialic acid ABC transporter permease [K09688]
  kpsT (Q425_18000): polysialic acid transport ATP-binding protein [K09689; EC 7.6.2.12]
  nodJ (Q425_26850): ABC transporter permease [K09694]
  nodI (Q425_26840): ABC transporter ATP-binding protein [K09695]
  lolC (Q425_10390): lipoprotein releasing system transmembrane protein [K09808]
  lolD (Q425_10400): lipoprotein releasing system ATP-binding protein [K09810; EC 7.6.2.-]
  Q425_22100: hypothetical protein [K07091]
  Q425_35120: hypothetical protein [K11720]
  Q425_4420: ABC transporter permease [K06861; EC 7.5.2.5]
  Q425_37260: permease [K09811]
  ftsE (Q425_37270): cell division ATP-binding protein [K09812]
  Q425_23070: ABC transporter [K11085; EC 7.5.2.6]
  cyaB (Q425_33460): cyclolysin secretion ATP-binding protein [K11004]
  Q425_8340: ABC transporter ATP-binding protein [K24821]
  Q425_36630: ABC transporter ATP-binding protein [K16012]
  Q425_36640: ABC transporter ATP-binding protein [K16013]

Compounds on the reference map, across all species
Orthophosphate; L-Glutamate; D-Glucose; Heme; Manganese; Glycine; Zinc cation; L-Alanine; L-Lysine; L-Aspartate; Glutathione; Sulfate; L-Arginine; L-Glutamine; L-Serine; Copper; L-Ornithine; L-Phenylalanine; Urea; Nitrite; Sucrose; sn-Glycerol 3-phosphate; D-Fructose; Oligopeptide; Dipeptide; Choline; Glycerol; Biotin; D-Ribose; L-Leucine; Putrescine; L-Histidine; myo-Inositol; N-Acetyl-D-glucosamine; L-Proline; L-Amino acid; D-Mannose; Cobalt ion; D-Xylose; L-Valine; Cellobiose; L-Threonine; Maltose; Adenosine; Lactose; Nitrate; Taurine; Riboflavin; L-Arabinose; HCO3-; Nickel; Inosine; Uridine; Spermidine; Thiosulfate; Deoxyguanosine; D-Galacturonate; Lipopolysaccharide; Thiamine; Xylitol; Guanosine; Mannitol; L-Isoleucine; 5-Aminolevulinate; Pectate; Cytidine; Carnitine; L-Cystine; Raffinose; Erythritol; Deoxyuridine; Deoxyadenosine; Betaine; D-Sorbitol; D-Methionine; Phospholipid; Deoxycytidine; Choline sulfate; Cyclomaltodextrin; alpha,alpha-Trehalose; Orthophosphoric monoester; Hydroxyproline; Inositol 1-phosphate; 4-Trimethylammoniobutanoate; 4-Amino-5-hydroxymethyl-2-methylpyrimidine; Sodium cation; Cyanate; D-Allose; Phthalate; Xylobiose; Bacitracin; Chitobiose; Nopaline; D-Rhamnose; Xanthosine; Lipoprotein; Maltotriose; Maltodextrin; Oleandomycin; Isomaltotriose; Digalacturonate; 2-Aminoethylphosphonate; Galactose oligosaccharide; Methyl beta-D-galactoside; (E)-4-(Trimethylammonio)but-2-enoate; Octopine; Ciprofloxacin; Melibiose; Deoxyinosine; Vitamin B12; Fe(III)hydroxamate; Fe(III)dicitrate; Fe-enterobactin; Molybdate; Norfloxacin; Capsular polysaccharide; Lipo-oligosaccharide; Teichoic acid; Hemine; Sparfloxacin; Moxifloxacin; Polymyxin B; Colistin sulfate; Fe2+; Fe3+; Alkanesulfonate; Coelichelin; AI-2; Mannopine; Nickel(2+); N-Formyl-4-amino-5-aminomethyl-2-methylpyrimidine; alpha-1,5-L-Arabinobiose; alpha-1,5-L-Arabinotriose; alpha-1,5-L-Arabinotetraose; Aldotetraouronic acid; Tungstate; D-Galactofuranose; S-Methyl-L-cysteine; Maltotetraose

Name of this pathway: ABC transporters - Bordetella pertussis 137
KEGG pathway bpeu02010
Class: Environmental Information Processing > Membrane transport

The ATP-binding cassette (ABC) transporters form one of the largest known protein families, and are widespread in bacteria, archaea, and eukaryotes. They couple ATP hydrolysis to active transport of a wide variety of substrates such as ions, sugars, lipids, sterols, peptides, proteins, and drugs. The structure of a prokaryotic ABC transporter usually consists of three components; typically two integral membrane proteins each having six transmembrane segments, two peripheral proteins that bind and hydrolyze ATP, and a periplasmic (or lipoprotein) substrate-binding protein. Many of the genes for the three components form operons as in fact observed in many bacterial and archaeal genomes. On the other hand, in a typical eukaryotic ABC transporter, the membrane spanning protein and the ATP-binding protein are fused, forming a multi-domain protein with the membrane-spanning domain (MSD) and the nucleotide-binding domain (NBD).
